Gut microbiome atlas model msp_0304: Aminobenzoate degradation
Organism: unclassified Bacteroidales [Alistipes] sp. CAG:514 (metagenomic species pangenome msp_0304)
4 reactions.
The model file names no subsystems; reactions are grouped by the subsystem or pathway that their identifiers have in BiGG, VMH, KEGG or MetaCyc, so a group may be only a fragment of its pathway.

1. 4-Hydroxybenzoate carboxy-lyase, EC 4.1.1.61
   H+ + 4-Hydroxybenzoate -> CO2 + Phenol  (cytosol)

2. phenol,NADPH:oxogen oxidoreductase (2-hydroxylating), EC 1.14.13.7
   NADPH + O2 + H+ + Phenol -> H2O + NADP + Catechol  (cytosol)

3. 4-Nitrophenyl phosphate phosphohydrolase, EC 3.1.3.1, 3.1.3.2, 3.1.3.41
   H2O + 4-Nitrophenyl phosphate -> Phosphate + H+ + PNP  (cytosol)

4. NADPH:p-benzoquinone oxidoreductase, EC 1.6.5.6, 1.6.5.2
   NADPH + H+ + Chinone -> NADP + Quinol  (cytosol)